A KEGG organism pathway
Organism: Corynebacterium matruchotii (Prokaryotes > Bacteria > Actinomycetota > Corynebacterium)
Genes are placed on KEGG's reference pathway by orthology. The organism may not use every step.
Only part of this genome's gene assignments is listed here.

Reaction sequence 1:
1. Pyruvate + Thiamin diphosphate => 2-(alpha-Hydroxyethyl)thiamine diphosphate. Pyruvate + Thiamin diphosphate <=> 2-(alpha-Hydroxyethyl)thiamine diphosphate + CO2 (R00014, EC 1.2.4.1). Catalysed by pyruvate dehydrogenase E1 component: aceE (HBA49_02795).
2. 2-(alpha-Hydroxyethyl)thiamine diphosphate + Enzyme N6-(lipoyl)lysine <=> [Dihydrolipoyllysine-residue acetyltransferase] S-acetyldihydrolipoyllysine + Thiamin diphosphate (R03270, EC 1.2.4.1). Catalysed by pyruvate dehydrogenase E1 component: aceE.
3. [Dihydrolipoyllysine-residue acetyltransferase] S-acetyldihydrolipoyllysine => Acetyl-CoA + Enzyme N6-(dihydrolipoyl)lysine. Acetyl-CoA + Enzyme N6-(dihydrolipoyl)lysine <=> CoA + [Dihydrolipoyllysine-residue acetyltransferase] S-acetyldihydrolipoyllysine (R02569, EC 2.3.1.12). Catalysed by pyruvate dehydrogenase E2 component (dihydrolipoyllysine-residue acetyltransferase): sucB (HBA49_02570).
* Alternative to steps 1-3: Pyruvate => Acetyl-CoA. Pyruvate + CoA + NAD+ <=> Acetyl-CoA + CO2 + NADH + H+ (R00209, EC 1.2.1.104). Catalysed by pyruvate dehydrogenase E1 component: aceE; dihydrolipoyl dehydrogenase: lpdA (HBA49_08230); pyruvate dehydrogenase E2 component (dihydrolipoyllysine-residue acetyltransferase): sucB.
4. Enzyme N6-(dihydrolipoyl)lysine <=> Enzyme N6-(lipoyl)lysine. Enzyme N6-(dihydrolipoyl)lysine + NAD+ <=> Enzyme N6-(lipoyl)lysine + NADH + H+ (R07618, EC 1.8.1.4). Catalysed by dihydrolipoyl dehydrogenase: lpdA.

Reaction sequence 2:
1. Octanoyl-[acp] => [Lipoyl-carrier protein E2]-N6-octanoyl-L-lysine. Octanoyl-[acp] + Lipoyl-carrier protein E2 <=> [Lipoyl-carrier protein E2]-N6-octanoyl-L-lysine + Acyl-carrier protein (R12427, EC 2.3.1.181). Catalysed by lipoyl(octanoyl) transferase: lipB (HBA49_02595).
2. [Lipoyl-carrier protein E2]-N6-octanoyl-L-lysine => Enzyme N6-(dihydrolipoyl)lysine. [Lipoyl-carrier protein E2]-N6-octanoyl-L-lysine + [Fe-S] cluster scaffold protein carrying a [4Fe-4S]2+ cluster + 2 S-Adenosyl-L-methionine + 2 Reduced [2Fe-2S] ferredoxin + 8 H+ <=> Enzyme N6-(dihydrolipoyl)lysine + [Fe-S] cluster scaffold protein + 2 Hydrogen sulfide + 4 Fe2+ + 2 L-Methionine + 2 5'-Deoxyadenosine + 2 Oxidized [2Fe-2S] ferredoxin (R12423, EC 2.8.1.8). Catalysed by lipoyl synthase: lipA (HBA49_02600).
3. From the substrate of step 1: Octanoyl-[acp] => [Glycine cleavage system H]-N6-octanoyl-L-lysine. Octanoyl-[acp] + Glycine cleavage system H <=> [Glycine cleavage system H]-N6-octanoyl-L-lysine + Acyl-carrier protein (R12428, EC 2.3.1.181). Catalysed by lipoyl(octanoyl) transferase: lipB.
4. [Glycine cleavage system H]-N6-octanoyl-L-lysine => Dihydrolipoylprotein. [Glycine cleavage system H]-N6-octanoyl-L-lysine + [Fe-S] cluster scaffold protein carrying a [4Fe-4S]2+ cluster + 2 S-Adenosyl-L-methionine + 2 Reduced [2Fe-2S] ferredoxin + 8 H+ <=> Dihydrolipoylprotein + [Fe-S] cluster scaffold protein + 2 Hydrogen sulfide + 4 Fe2+ + 2 L-Methionine + 2 5'-Deoxyadenosine + 2 Oxidized [2Fe-2S] ferredoxin (R12424, EC 2.8.1.8). Catalysed by lipoyl synthase: lipA.

Reaction sequence 3:
1. Glycine + Lipoylprotein <=> [Protein]-S8-aminomethyldihydrolipoyllysine + CO2 (R03425, EC 1.4.4.2). Catalysed by glycine cleavage system P protein (glycine dehydrogenase): gcvP (HBA49_02580).
2. [Protein]-S8-aminomethyldihydrolipoyllysine + Tetrahydrofolate <=> Dihydrolipoylprotein + 5,10-Methylenetetrahydrofolate + Ammonia (R04125, EC 2.1.2.10). Catalysed by glycine cleavage system T protein (aminomethyltransferase): gcvT (HBA49_02585).
3. Dihydrolipoylprotein <=> Lipoylprotein. Dihydrolipoylprotein + NAD+ <=> Lipoylprotein + NADH + H+ (R03815, EC 1.8.1.4). Catalysed by dihydrolipoyl dehydrogenase: lpdA.
4. From the substrate of step 2: Glycine + Tetrahydrofolate => Ammonia + 5,10-Methylenetetrahydrofolate. Glycine + Tetrahydrofolate + NAD+ <=> 5,10-Methylenetetrahydrofolate + Ammonia + CO2 + NADH + H+ (R01221, EC 1.4.1.27). Catalysed by glycine cleavage system P protein (glycine dehydrogenase): gcvP; dihydrolipoyl dehydrogenase: lpdA; glycine cleavage system T protein (aminomethyltransferase): gcvT; glycine cleavage system H protein: gcvH (HBA49_02590).

Further reactions:
* 2-Oxoglutarate + Thiamin diphosphate => 3-Carboxy-1-hydroxypropyl-ThPP. 2-Oxoglutarate + Thiamin diphosphate <=> 3-Carboxy-1-hydroxypropyl-ThPP + CO2 (R00621, EC 1.2.4.2). Catalysed by multifunctional 2-oxoglutarate metabolism enzyme: HBA49_11600.
* 3-Carboxy-1-hydroxypropyl-ThPP + Enzyme N6-(lipoyl)lysine <=> [Dihydrolipoyllysine-residue succinyltransferase] S-succinyldihydrolipoyllysine + Thiamin diphosphate (R03316, EC 1.2.4.2). Catalysed by multifunctional 2-oxoglutarate metabolism enzyme: HBA49_11600.
* [Dihydrolipoyllysine-residue succinyltransferase] S-succinyldihydrolipoyllysine => Succinyl-CoA + Enzyme N6-(dihydrolipoyl)lysine. Succinyl-CoA + Enzyme N6-(dihydrolipoyl)lysine <=> CoA + [Dihydrolipoyllysine-residue succinyltransferase] S-succinyldihydrolipoyllysine (R02570, EC 2.3.1.61). Catalysed by multifunctional 2-oxoglutarate metabolism enzyme: HBA49_11600.

The pathway described above: Lipoic acid metabolism - Corynebacterium matruchotii
KEGG pathway cmat00785
Class: Metabolism > Metabolism of cofactors and vitamins

Modules complete in this genome:
* Glycine cleavage system (M00621)
* Pyruvate oxidation, pyruvate => acetyl-CoA (M00307)
* Lipoic acid biosynthesis, plants and bacteria, octanoyl-ACP => dihydrolipoyl-E2/H (M00881)
